RrC10959_p1 targets
Raphanus raphanistrum, PlantRegMap

Method: promoter scan with the factor's binding motif, no further support

Genes with the motif in their promoter (1047):
RrC11821_p2, RrC9888_p2, RrC1248_p1, RrC4974_p1, RrC880_p2, RrC4929_p1, RrC22160_p1, RrC379_p3, RrC26601_p1, RrC31755_p1, RrC1153_p6, RrC1153_p4, RrC14638_p1, RrC838_p3, RrC324_p3, RrC17440_p1, RrC246_p5, RrC11961_p2, RrC1876_p3, RrC635_p4, RrC6409_p1, RrC2463_p5, RrC3994_p3, RrC11522_p1, RrC3402_p2,
RrC20898_p1, RrC370_p4, RrC1_p27, RrC15549_p2, RrC6298_p1, RrC9571_p1, RrC307_p5, RrC126_p4, RrC45_p12, RrC4417_p1, RrC1076_p1, RrC2095_p2, RrC25615_p1, RrC380_p14, RrC4579_p2, RrC767_p4, RrC4483_p4, RrC1120_p6, RrC2042_p2, RrC394_p6, RrC12105_p1, RrC4644_p1, RrC54637_p1, RrC980_p1, RrC18343_p2,
RrC106_p4, RrC466_p3, RrC1554_p6, RrC7870_p3, RrC6319_p3, RrC4447_p4, RrC235_p1, RrC107_p5, RrC127_p7, RrC6324_p2, RrC791_p7, RrC376_p9, RrC1057_p5, RrC5660_p1, RrC17823_p1, RrC5591_p2, RrC9026_p3, RrC350_p3, RrC8_p10, RrC7945_p2, RrC9477_p3, RrC21_p7, RrC15640_p2, RrC4492_p3, RrC23327_p1,
RrC5968_p1, RrC8020_p3, RrC115_p2, RrC12211_p1, RrC764_p1, RrC2031_p5, RrC53696_p1, RrC701_p9, RrC475_p4, RrC3621_p2, RrC27046_p1, RrC13592_p1, RrC2636_p2, RrC681_p4, RrC546_p7, RrC665_p3, RrC2096_p5, RrC4216_p1, RrC2329_p3, RrC10996_p2, RrC6572_p3, RrC1658_p2, RrC1005_p4, RrC12395_p2, RrC1458_p2,
RrC3751_p1, RrC3832_p2, RrC10_p7, RrC205_p3, RrC27543_p1, RrC9373_p2, RrC1290_p1, RrC2597_p2, RrC35394_p1, RrC951_p4, RrC19010_p1, RrC3908_p5, RrC9913_p1, RrC4321_p3, RrC1167_p7, RrC1305_p4, RrC15702_p1, RrC1334_p3, RrC3488_p4, RrC3357_p1, RrC1195_p1, RrC10117_p1, RrC8732_p2, RrC30471_p1, RrC1917_p2,
RrC20743_p1, RrC9075_p4, RrC4296_p2, RrC14461_p2, RrC3286_p2, RrC9508_p1, RrC8348_p1, RrC2919_p1, RrC18958_p1, RrC5372_p1, RrC352_p3, RrC57377_p1, RrC7736_p2, RrC4007_p3, RrC836_p1, RrC8372_p2, RrC7470_p1, RrC3223_p3, RrC6079_p1, RrC2081_p5, RrC2211_p1, RrC7347_p1, RrC9021_p1, RrC1635_p5, RrC1950_p6,
RrC8309_p1, RrC2657_p1, RrC24910_p1, RrC1054_p2, RrC1568_p1, RrC1590_p2, RrC13258_p1, RrC227_p8, RrC1030_p2, RrC5854_p3, RrC6787_p2, RrC3648_p4, RrC1573_p1, RrC9715_p3, RrC17462_p1, RrC10293_p1, RrC3824_p1, RrC2783_p2, RrC24335_p1, RrC4767_p2, RrC19342_p1, RrC3950_p2, RrC12402_p1, RrC1754_p4, RrC7821_p1,
RrC2286_p1, RrC5312_p1, RrC27044_p1, RrC1148_p2, RrC5667_p1, RrC4826_p1, RrC9218_p3, RrC5687_p1, RrC9467_p2, RrC699_p2, RrC37333_p1, RrC10330_p1, RrC3057_p1, RrC493_p3, RrC8002_p2, RrC4812_p3, RrC1283_p6, RrC1457_p1, RrC6005_p1, RrC3529_p2, RrC976_p3, RrC17984_p2, RrC18965_p1, RrC1366_p3, RrC45458_p1,
RrC8067_p2, RrC17452_p1, RrC1267_p5, RrC4218_p2, RrC6517_p1, RrC1034_p3, RrC1924_p6, RrC7248_p2, RrC3660_p2, RrC5423_p2, RrC11275_p1, RrC9462_p1, RrC7460_p4, RrC2947_p2, RrC2031_p4, RrC21110_p1, RrC1450_p6, RrC1340_p2, RrC20640_p1, RrC2911_p1, RrC365_p11, RrC41_p8, RrC6032_p1, RrC16425_p2, RrC1075_p5,
RrC5173_p2, RrC552_p2, RrC63_p3, RrC18663_p1, RrC5446_p1, RrC33_p5, RrC1653_p1, RrC7335_p2, RrC35363_p1, RrC7504_p3, RrC618_p5, RrC165_p8, RrC32284_p1, RrC11827_p3, RrC15_p17, RrC24495_p1, RrC8976_p3, RrC2634_p1, RrC3775_p2, RrC6734_p2, RrC4924_p4, RrC99_p9, RrC198_p1, RrC5419_p3, RrC1850_p2,
RrC21700_p1, RrC3767_p2, RrC7505_p2, RrC3704_p4, RrC2646_p1, RrC581_p3, RrC792_p4, RrC5185_p1, RrC11347_p2, RrC1794_p4, RrC2863_p2, RrC6378_p2, RrC6716_p2, RrC9280_p1, RrC5571_p1, RrC30910_p1, RrC3395_p5, RrC625_p3, RrC4130_p3, RrC24115_p1, RrC467_p4, RrC1464_p5, RrC248_p5, RrC3989_p1, RrC6577_p2,
RrC1756_p1, RrC538_p7, RrC6966_p2, RrC16522_p1, RrC4239_p4, RrC19953_p1, RrC517_p3, RrC2778_p1, RrC4912_p1, RrC22041_p1, RrC277_p7, RrC13371_p1, RrC11712_p1, RrC11333_p1, RrC2887_p3, RrC468_p5, RrC18044_p2, RrC1191_p3, RrC10921_p2, RrC1426_p2, RrC948_p2, RrC2282_p3, RrC25238_p2, RrC6508_p1, RrC7759_p2,
RrC35594_p1, RrC1113_p2, RrC41537_p1, RrC6683_p2, RrC2452_p1, RrC3017_p2, RrC7780_p2, RrC17042_p1, RrC235_p6, RrC456_p4, RrC19372_p1, RrC13835_p1, RrC304_p5, RrC21272_p1, RrC7592_p1, RrC2151_p2, RrC3905_p1, RrC4936_p1, RrC662_p6, RrC41_p1, RrC442_p7, RrC9571_p2, RrC3681_p2, RrC27313_p1, RrC6340_p1,
RrC1200_p1, RrC5540_p2, RrC7303_p1, RrC281_p3, RrC1172_p2, RrC3529_p3, RrC24755_p1, RrC97_p8, RrC347_p2, RrC25_p7, RrC1167_p6, RrC6430_p1, RrC1780_p2, RrC9332_p2, RrC2694_p4, RrC2313_p3, RrC2701_p4, RrC11287_p1, RrC4917_p3, RrC18128_p2, RrC257_p3, RrC15052_p1, RrC614_p4, RrC3856_p2, RrC4957_p1,
RrC22809_p1, RrC6179_p2, RrC200_p9, RrC43440_p1, RrC1717_p1, RrC9970_p1, RrC20703_p1, RrC866_p2, RrC63_p1, RrC2723_p3, RrC20514_p1, RrC2149_p2, RrC8120_p3, RrC2341_p2, RrC5228_p4, RrC14106_p1, RrC2280_p3, RrC5971_p1, RrC4450_p1, RrC1484_p4, RrC9745_p1, RrC17874_p1, RrC11691_p1, RrC1153_p3, RrC1171_p2,
RrC19301_p1, RrC3226_p1, RrC2500_p4, RrC2556_p3, RrC8378_p1, RrC1027_p4, RrC2214_p6, RrC688_p6, RrC12269_p1, RrC5952_p2, RrC350_p4, RrC7754_p1, RrC3014_p1, RrC27869_p1, RrC1032_p1, RrC12240_p1, RrC1589_p1, RrC4345_p2, RrC490_p3, RrC5742_p4, RrC6741_p1, RrC228_p4, RrC2802_p1, RrC3396_p3, RrC4539_p3,
RrC18897_p2, RrC4529_p2, RrC719_p6, RrC11593_p1, RrC1738_p2, RrC9917_p1, RrC4712_p2, RrC7517_p2, RrC7858_p2, RrC1122_p6, RrC3233_p1, RrC14531_p1, RrC335_p7, RrC678_p4, RrC1116_p3, RrC17805_p1, RrC2867_p4, RrC25924_p1, RrC6604_p3, RrC4476_p2, RrC396_p7, RrC21540_p2, RrC480_p3, RrC182_p2, RrC2259_p3,
RrC2098_p2, RrC44620_p1, RrC5707_p2, RrC639_p5, RrC5310_p1, RrC545_p2, RrC51473_p1, RrC3253_p2, RrC840_p2, RrC9691_p3, RrC6790_p3, RrC1766_p1, RrC3757_p3, RrC4548_p3, RrC1568_p2, RrC141_p12, RrC1980_p3, RrC15620_p1, RrC13220_p1, RrC3253_p6, RrC6315_p3, RrC25023_p1, RrC2222_p4, RrC841_p5, RrC4669_p1,
RrC17365_p1, RrC10564_p1, RrC377_p4, RrC9368_p1, RrC7666_p1, RrC11247_p1, RrC8_p14, RrC12446_p1, RrC31336_p1, RrC749_p5, RrC18345_p1, RrC6347_p1, RrC748_p4, RrC17502_p1, RrC5077_p2, RrC22295_p1, RrC25040_p1, RrC4666_p1, RrC109_p4, RrC4628_p2, RrC4155_p2, RrC10727_p1, RrC2132_p1, RrC8_p7, RrC8682_p1,
RrC2235_p2, RrC3816_p2, RrC1161_p3, RrC1033_p5, RrC3984_p2, RrC8351_p1, RrC12800_p1, RrC1811_p5, RrC249_p12, RrC5646_p1, RrC9222_p1, RrC9799_p3, RrC8475_p3, RrC1505_p3, RrC6558_p2, RrC2018_p4, RrC17784_p1, RrC562_p5, RrC39_p5, RrC781_p1, RrC3709_p3, RrC445_p3, RrC1249_p4, RrC18698_p2, RrC1034_p2,
RrC1857_p4, RrC2513_p2, RrC2254_p7, RrC10802_p1, RrC26753_p1, RrC1036_p3, RrC391_p3, RrC50_p1, RrC16079_p1, RrC9429_p1, RrC13815_p1, RrC1167_p2, RrC25103_p1, RrC9601_p1, RrC4619_p1, RrC28794_p1, RrC9857_p1, RrC13915_p1, RrC2545_p3, RrC2269_p2, RrC5810_p2, RrC815_p6, RrC1108_p1, RrC354_p8, RrC524_p6,
RrC2003_p3, RrC439_p2, RrC932_p7, RrC12637_p1, RrC21327_p1, RrC2206_p2, RrC433_p3, RrC544_p7, RrC5314_p2, RrC7524_p1, RrC1515_p3, RrC25501_p1, RrC22524_p1, RrC816_p3, RrC3415_p2, RrC3795_p2, RrC2300_p6, RrC4528_p2, RrC18821_p1, RrC290_p8, RrC1479_p5, RrC2259_p1, RrC4700_p1, RrC2878_p3, RrC3191_p2,
RrC4055_p2, RrC1805_p2, RrC10954_p1, RrC173_p3, RrC2728_p1, RrC1305_p2, RrC834_p6, RrC270_p2, RrC270_p4, RrC7144_p1, RrC6340_p2, RrC1684_p1, RrC21407_p1, RrC441_p2, RrC11712_p2, RrC12472_p1, RrC17802_p1, RrC1959_p4, RrC7113_p3, RrC5087_p2, RrC17138_p2, RrC4262_p1, RrC3544_p1, RrC3759_p1, RrC15957_p1,
RrC2531_p5, RrC976_p2, RrC12872_p1, RrC38961_p1, RrC16209_p1, RrC1804_p7, RrC584_p8, RrC13310_p3, RrC9528_p1, RrC5764_p1, RrC23307_p1, RrC1508_p2, RrC22755_p1, RrC8978_p3, RrC3072_p4, RrC2471_p2, RrC4233_p2, RrC4855_p1, RrC172_p5, RrC11272_p1, RrC267_p4, RrC641_p5, RrC5909_p1, RrC502_p1, RrC3465_p3,
RrC31447_p1, RrC42082_p1, RrC13_p2, RrC7844_p2, RrC3395_p4, RrC2646_p4, RrC1046_p6, RrC2875_p4, RrC22859_p1, RrC533_p4, RrC4218_p3, RrC7892_p2, RrC1162_p4, RrC250_p1, RrC7265_p1, RrC121_p8, RrC5772_p1, RrC3281_p1, RrC1353_p3, RrC893_p3, RrC224_p4, RrC2637_p1, RrC941_p5, RrC8164_p2, RrC10826_p1,
RrC5054_p1, RrC303_p8, RrC666_p5, RrC5812_p2, RrC9129_p1, RrC5590_p3, RrC7680_p1, RrC27258_p1, RrC949_p2, RrC2887_p4, RrC12165_p1, RrC2783_p3, RrC12778_p1, RrC2288_p1, RrC2796_p2, RrC13029_p1, RrC22370_p1, RrC33_p8, RrC224_p3, RrC15869_p1, RrC1762_p3, RrC3739_p2, RrC735_p8, RrC7250_p1, RrC828_p4,
RrC4302_p5, RrC359_p8, RrC4196_p2, RrC5310_p2, RrC4861_p3, RrC16316_p1, RrC1529_p1, RrC9435_p2, RrC3912_p2, RrC6460_p1, RrC1095_p6, RrC4912_p2, RrC505_p3, RrC6132_p1, RrC3841_p3, RrC10541_p2, RrC7046_p1, RrC15149_p1, RrC3382_p2, RrC7072_p1, RrC612_p3, RrC9358_p2, RrC8135_p3, RrC236_p2, RrC163_p4,
RrC1125_p1, RrC781_p3, RrC13178_p1, RrC19407_p1, RrC5080_p3, RrC3454_p1, RrC936_p8, RrC46138_p1, RrC512_p2, RrC86_p13, RrC594_p4, RrC5475_p5, RrC5942_p4, RrC7798_p2, RrC10581_p2, RrC6248_p2, RrC1877_p5, RrC11856_p1, RrC733_p1, RrC12232_p1, RrC9550_p1, RrC7100_p1, RrC961_p2, RrC7483_p1, RrC3235_p1,
RrC6596_p2, RrC458_p2, RrC26337_p1, RrC1821_p2, RrC21774_p1, RrC7649_p1, RrC984_p1, RrC1122_p5, RrC645_p10, RrC5775_p2, RrC14648_p1, RrC1869_p6, RrC20927_p1, RrC7578_p2, RrC1113_p3, RrC4155_p4, RrC25_p10, RrC15769_p2, RrC6726_p1, RrC25764_p1, RrC6471_p2, RrC85_p5, RrC5755_p3, RrC28020_p1, RrC10828_p1,
RrC1479_p4, RrC7044_p2, RrC856_p4, RrC446_p2, RrC4924_p5, RrC28020_p2, RrC439_p3, RrC146_p9, RrC1604_p2, RrC1513_p3, RrC231_p4, RrC11986_p2, RrC3148_p3, RrC1083_p6, RrC17475_p1, RrC7809_p1, RrC4023_p3, RrC175_p6, RrC31640_p1, RrC3847_p4, RrC11524_p2, RrC4678_p1, RrC418_p8, RrC29768_p1, RrC176_p9,
RrC17242_p3, RrC4435_p2, RrC2020_p2, RrC7569_p1, RrC16644_p1, RrC2342_p2, RrC21214_p1, RrC635_p1, RrC14283_p1, RrC17242_p2, RrC474_p2, RrC612_p1, RrC151_p6, RrC12598_p2, RrC864_p3, RrC5681_p1, RrC237_p5, RrC224_p5, RrC2049_p2, RrC5080_p2, RrC14181_p1, RrC874_p4, RrC1744_p2, RrC217_p8, RrC650_p4,
RrC11759_p1, RrC9694_p2, RrC8036_p4, RrC1738_p4, RrC6898_p2, RrC17708_p1, RrC2372_p3, RrC1590_p4, RrC5432_p5, RrC1801_p2, RrC262_p4, RrC2565_p1, RrC7224_p1, RrC2553_p1, RrC2719_p3, RrC3877_p4, RrC2292_p6, RrC5420_p1, RrC8547_p4, RrC8930_p2, RrC5316_p1, RrC3093_p1, RrC960_p1, RrC2577_p2, RrC18197_p1,
RrC3480_p2, RrC11563_p2, RrC5777_p4, RrC1719_p2, RrC1886_p3, RrC8097_p1, RrC25_p1, RrC983_p2, RrC13185_p1, RrC1575_p6, RrC2530_p3, RrC1189_p2, RrC5594_p3, RrC4766_p2, RrC31_p5, RrC20262_p1, RrC816_p4, RrC555_p5, RrC2825_p4, RrC4229_p2, RrC2311_p2, RrC53057_p1, RrC30387_p1, RrC1830_p2, RrC23797_p2,
RrC9979_p2, RrC787_p4, RrC4283_p1, RrC291_p6, RrC416_p8, RrC413_p11, RrC16729_p1, RrC425_p6, RrC19869_p1, RrC4_p9, RrC6957_p3, RrC10182_p2, RrC2199_p2, RrC41293_p1, RrC6244_p2, RrC10604_p1, RrC3375_p4, RrC861_p3, RrC2506_p4, RrC1519_p3, RrC6786_p1, RrC10562_p1, RrC15860_p2, RrC139_p10, RrC530_p12,
RrC13926_p3, RrC3008_p3, RrC25755_p1, RrC2014_p3, RrC944_p7, RrC40592_p1, RrC222_p8, RrC8886_p2, RrC12028_p2, RrC201_p6, RrC1111_p6, RrC110_p6, RrC1432_p2, RrC2393_p5, RrC231_p3, RrC134_p10, RrC531_p2, RrC3908_p2, RrC1043_p1, RrC2325_p2, RrC1702_p3, RrC2703_p3, RrC233_p4, RrC1389_p5, RrC605_p3,
RrC1308_p5, RrC489_p1, RrC15365_p1, RrC17325_p1, RrC2893_p2, RrC3485_p3, RrC1200_p2, RrC160_p2, RrC3149_p1, RrC13638_p1, RrC632_p10, RrC847_p2, RrC3491_p1, RrC412_p2, RrC5839_p4, RrC16365_p1, RrC455_p7, RrC4302_p4, RrC568_p7, RrC6512_p2, RrC5798_p1, RrC4987_p2, RrC4324_p2, RrC3285_p1, RrC2893_p3,
RrC3032_p3, RrC6452_p2, RrC6138_p2, RrC7552_p1, RrC17234_p2, RrC160_p3, RrC12248_p2, RrC2358_p2, RrC8824_p1, RrC5945_p3, RrC219_p4, RrC2096_p6, RrC6561_p1, RrC1095_p7, RrC394_p2, RrC2127_p4, RrC612_p7, RrC1345_p2, RrC4126_p2, RrC1021_p1, RrC6428_p1, RrC137_p7, RrC5801_p3, RrC6720_p2, RrC35724_p1,
RrC1611_p3, RrC559_p4, RrC8051_p1, RrC1096_p5, RrC9233_p2, RrC2883_p3, RrC331_p3, RrC5423_p3, RrC3562_p1, RrC18678_p1, RrC2022_p1, RrC1508_p3, RrC12493_p2, RrC5982_p1, RrC1621_p4, RrC16398_p1, RrC47_p13, RrC561_p5, RrC21717_p1, RrC1325_p4, RrC631_p2, RrC1605_p4, RrC570_p6, RrC8098_p2, RrC36118_p1,
RrC125_p4, RrC22684_p1, RrC10310_p1, RrC11791_p1, RrC7139_p1, RrC1576_p1, RrC5851_p2, RrC935_p3, RrC129_p11, RrC9374_p1, RrC54231_p1, RrC882_p3, RrC18699_p1, RrC539_p7, RrC2123_p5, RrC538_p6, RrC583_p5, RrC8020_p2, RrC46136_p1, RrC8174_p1, RrC4050_p3, RrC95_p1, RrC1590_p3, RrC21587_p1, RrC22671_p1,
RrC1139_p1, RrC12146_p2, RrC4666_p2, RrC7567_p1, RrC50_p5, RrC12155_p2, RrC808_p3, RrC2257_p4, RrC6482_p3, RrC4953_p2, RrC36_p3, RrC8344_p1, RrC582_p9, RrC15004_p1, RrC5809_p3, RrC19022_p1, RrC7173_p2, RrC121_p2, RrC6630_p3, RrC2293_p1, RrC6138_p3, RrC16857_p1, RrC715_p5, RrC8540_p1, RrC4_p10,
RrC4526_p4, RrC2498_p2, RrC2241_p2, RrC17971_p1, RrC816_p5, RrC1003_p3, RrC4258_p1, RrC4179_p2, RrC3229_p3, RrC824_p1, RrC14_p16, RrC5817_p3, RrC1668_p3, RrC1384_p2, RrC1838_p3, RrC2456_p5, RrC79_p2, RrC755_p5, RrC2306_p2, RrC10371_p2, RrC2253_p1, RrC33667_p1, RrC126_p5, RrC27049_p1, RrC484_p5,
RrC12402_p2, RrC18860_p2, RrC13900_p2, RrC8547_p3, RrC2117_p3, RrC1493_p3, RrC309_p1, RrC27266_p1, RrC20636_p1, RrC33140_p1, RrC15333_p1, RrC20597_p1, RrC5127_p3, RrC2575_p1, RrC32833_p1, RrC525_p8, RrC4838_p2, RrC10750_p1, RrC36_p10, RrC302_p1, RrC439_p1, RrC2469_p4
